A KEGG organism pathway
Organism: Pseudoalteromonas carrageenovora (Prokaryotes > Bacteria > other Gammaproteobacteria > Pseudoalteromonas)
Projected from a reference pathway through KEGG orthologs, so not all of it need apply to this organism.

Reactions:
- 5-Oxopentanoate <=> Glutarate. 5-Oxopentanoate + NAD+ + H2O <=> Glutarate + NADH + H+ (R02401, EC 1.2.1.20). Catalysed by succinate-semialdehyde dehydrogenase / glutarate-semialdehyde dehydrogenase: PC2016_0405, PC2016_2567, PC2016_3904.
- Crotonoyl-CoA => (S)-3-Hydroxybutanoyl-CoA. (S)-3-Hydroxybutanoyl-CoA <=> Crotonoyl-CoA + H2O (R03026, EC 4.2.1.17). Catalysed by 3-hydroxyacyl-CoA dehydrogenase / enoyl-CoA hydratase / 3-hydroxybutyryl-CoA epimerase: PC2016_2251; 3-hydroxyacyl-CoA dehydrogenase / enoyl-CoA hydratase / 3-hydroxybutyryl-CoA epimerase / enoyl-CoA isomerase: PC2016_0011.
- (S)-3-Hydroxybutanoyl-CoA <=> Acetoacetyl-CoA. (S)-3-Hydroxybutanoyl-CoA + NAD+ <=> Acetoacetyl-CoA + NADH + H+ (R01975, EC 1.1.1.35). Catalysed by 3-hydroxyacyl-CoA dehydrogenase / enoyl-CoA hydratase / 3-hydroxybutyryl-CoA epimerase: PC2016_2251; 3-hydroxyacyl-CoA dehydrogenase / enoyl-CoA hydratase / 3-hydroxybutyryl-CoA epimerase / enoyl-CoA isomerase: PC2016_0011.
- Acetoacetyl-CoA => Acetyl-CoA. 2 Acetyl-CoA <=> CoA + Acetoacetyl-CoA (R00238, EC 2.3.1.9). Catalysed by acetyl-CoA C-acetyltransferase: PC2016_1521, PC2016_2083.
- (R)-2-Hydroxyglutarate <=> 2-Oxoglutarate (R13036, EC 1.1.-.-). Catalysed by (R)-2-hydroxyglutarate dehydrogenase: PC2016_3186.
- [Dihydrolipoyllysine-residue succinyltransferase] S-glutaryldihydrolipoyllysine => Glutaryl-CoA. Glutaryl-CoA + Enzyme N6-(dihydrolipoyl)lysine <=> CoA + [Dihydrolipoyllysine-residue succinyltransferase] S-glutaryldihydrolipoyllysine (R02571, EC 2.3.1.61). Catalysed by 2-oxoglutarate dehydrogenase E2 component (dihydrolipoamide succinyltransferase): PC2016_1719.
- Enzyme N6-(dihydrolipoyl)lysine => Enzyme N6-(lipoyl)lysine. Enzyme N6-(dihydrolipoyl)lysine + NAD+ <=> Enzyme N6-(lipoyl)lysine + NADH + H+ (R07618, EC 1.8.1.4). Catalysed by dihydrolipoyl dehydrogenase: PC2016_2392, PC2016_2785.

The pathway described above: Lysine degradation - Pseudoalteromonas carrageenovora
KEGG pathway pcar00310
Class: Metabolism > Amino acid metabolism
